Organism: Chlorocebus sabaeus
Source: Rat Genome Database Pathway Ontology annotations
Evidence codes: ISO sequence orthology

Genes annotated directly (2):
- PANX2 (pannexin 2): ISO PMID:14597722
- PANX1 (pannexin 1): ISO PMID:14597722

Pathway: neuron-to-neuron signaling pathway via the electrical synapse
A simpler pathway of neuron-to-neuron signaling involving the direct flow of ionic currents. It is a reciprocal pathway involving membrane-to-membrane apposition known as a gap junction.
Identifier: PW:0000273
Parent terms: is a neuron-to-neuron signaling pathways
